# Alanine, aspartate and glutamate metabolism - Candidatus Nitricoxidivorans perseverans
KEGG pathway npv00250
Organism: Candidatus Nitricoxidivorans perseverans (Prokaryotes > Bacteria > Betaproteobacteria > Nitricoxidivorans)
The steps and any description are KEGG's general ones. This genome's genes are matched to them by orthology.
Class: Metabolism > Amino acid metabolism

[Reactions]
  Succinate semialdehyde => Succinate. Succinate semialdehyde + NAD+ + H2O <=> Succinate + NADH + H+ (R00713, EC 1.2.1.16). Catalysed by succinate-semialdehyde dehydrogenase / glutarate-semialdehyde dehydrogenase: OHM77_09635.
  Succinate semialdehyde => Succinate. Succinate semialdehyde + NADP+ + H2O <=> Succinate + NADPH + H+ (R00714, EC 1.2.1.16, 1.2.1.79). Catalysed by succinate-semialdehyde dehydrogenase / glutarate-semialdehyde dehydrogenase: OHM77_09635.
  L-Glutamate <=> Ammonia + 2-Oxoglutarate. L-Glutamate + NADP+ + H2O <=> 2-Oxoglutarate + Ammonia + NADPH + H+ (R00248, EC 1.4.1.13). Catalysed by glutamate synthase (NADPH) large chain: OHM77_11480; glutamate synthase (NADPH) small chain: OHM77_10755, OHM77_11485.
  L-Glutamine + 2-Oxoglutarate => L-Glutamate. 2 L-Glutamate + NADP+ <=> L-Glutamine + 2-Oxoglutarate + NADPH + H+ (R00114, EC 1.4.1.13). Catalysed by glutamate synthase (NADPH) large chain: OHM77_11480; glutamate synthase (NADPH) small chain: OHM77_10755, OHM77_11485.
  L-Glutamate => L-Glutamine. ATP + L-Glutamate + Ammonia <=> ADP + Orthophosphate + L-Glutamine (R00253, EC 6.3.1.2). Catalysed by glutamine synthetase: glnA (OHM77_10620).
  L-Glutamine => Ammonia + L-Glutamate. L-Glutamine + H2O <=> L-Glutamate + Ammonia (R00256, EC 6.3.5.5). Catalysed by carbamoyl-phosphate synthase large subunit: carB (OHM77_13270); carbamoyl-phosphate synthase small subunit: carA (OHM77_13265).
  L-Glutamine => Carbamoyl phosphate. 2 ATP + L-Glutamine + HCO3- + H2O <=> 2 ADP + Orthophosphate + L-Glutamate + Carbamoyl phosphate (R00575, EC 6.3.5.5). Catalysed by carbamoyl-phosphate synthase large subunit: carB; carbamoyl-phosphate synthase small subunit: carA.
  L-Glutamine => D-Glucosamine 6-phosphate. L-Glutamine + D-Fructose 6-phosphate <=> L-Glutamate + D-Glucosamine 6-phosphate (R00768, EC 2.6.1.16). Catalysed by glutamine---fructose-6-phosphate transaminase (isomerizing): glmS (OHM77_11495).
  L-Glutamine => 5-Phosphoribosylamine. 5-Phosphoribosylamine + Diphosphate + L-Glutamate <=> L-Glutamine + 5-Phospho-alpha-D-ribose 1-diphosphate + H2O (R01072, EC 2.4.2.14). Catalysed by amidophosphoribosyltransferase: purF (OHM77_04795).
  L-Alanine <=> Pyruvate. L-Alanine + 2-Oxoglutarate <=> Pyruvate + L-Glutamate (R00258, EC 2.6.1.2). Catalysed by alanine-synthesizing transaminase: OHM77_00410.
  Pyruvate => L-Alanine. L-Alanine + NAD+ + H2O <=> Pyruvate + Ammonia + NADH + H+ (R00396, EC 1.4.1.1). Catalysed by alanine dehydrogenase: ald (OHM77_01415).
  L-Aspartate => Oxaloacetate. L-Aspartate + H2O + Oxygen <=> Oxaloacetate + Ammonia + Hydrogen peroxide (R00357, EC 1.4.3.16). Catalysed by L-aspartate oxidase: nadB (OHM77_03320).
  L-Aspartate => N6-(1,2-Dicarboxyethyl)-AMP. GTP + IMP + L-Aspartate <=> GDP + Orthophosphate + N6-(1,2-Dicarboxyethyl)-AMP (R01135, EC 6.3.4.4). Catalysed by adenylosuccinate synthase: OHM77_03905.
  N6-(1,2-Dicarboxyethyl)-AMP => Fumarate. N6-(1,2-Dicarboxyethyl)-AMP <=> Fumarate + AMP (R01083, EC 4.3.2.2). Catalysed by adenylosuccinate lyase: purB (OHM77_06215).
  L-Aspartate => N-Carbamoyl-L-aspartate. Carbamoyl phosphate + L-Aspartate <=> Orthophosphate + N-Carbamoyl-L-aspartate (R01397, EC 2.1.3.2). Catalysed by aspartate carbamoyltransferase catalytic subunit: OHM77_07950.
  L-Aspartate => N-(L-Arginino)succinate. ATP + L-Citrulline + L-Aspartate <=> AMP + Diphosphate + N-(L-Arginino)succinate (R01954, EC 6.3.4.5). Catalysed by argininosuccinate synthase: OHM77_04985.
  N-(L-Arginino)succinate => Fumarate. N-(L-Arginino)succinate <=> Fumarate + L-Arginine (R01086, EC 4.3.2.1). Catalysed by argininosuccinate lyase: argH (OHM77_06340).
